UDP-alpha-D-glucuronate biosynthesis in Deinococcus reticulitermitis

Class: Nucleotide-sugar biosynthesis. Proteins placed by automatic annotation (unreviewed entries).

Sub-pathway: UDP-alpha-D-glucuronate from UDP-alpha-D-glucose
Step 1 of 1: UDP-glucose 6-dehydrogenase (EC 1.1.1.22). Genes: SAMN04488058_13111 (A0A1H7CJB1)
  UDP-alpha-D-glucose + 2 NAD(+) + H2O = UDP-alpha-D-glucuronate + 2 NADH + 3 H(+) [RHEA:23596]
